External stimuli response > multi-stress > regulatory protein (TSPO)
Capsicum annuum, MapMan bin assignment (PLAZA 5.0)

Identifier: 26.12.1
Parent bin: External stimuli response > multi-stress

Genes assigned to this bin (1):
- CAN.G339.31
